Organism: Roseovarius albus. Proteins placed by automatic annotation (unreviewed entries).

Sub-pathway: IMP from 5-formamido-1-(5-phospho-D-ribosyl)imidazole-4-carboxamide
Step 1 of 1: IMP cyclohydrolase (EC 3.5.4.10); phosphoribosylaminoimidazolecarboxamide formyltransferase (EC 2.1.2.3). Genes: purH (ROA7450_03294, A0A1X6ZW94)
  IMP + H2O = 5-formamido-1-(5-phospho-D-ribosyl)imidazole-4-carboxamide [RHEA:18445]
  (6R)-10-formyltetrahydrofolate + 5-amino-1-(5-phospho-beta-D-ribosyl)imidazole-4-carboxamide = 5-formamido-1-(5-phospho-D-ribosyl)imidazole-4-carboxamide + (6S)-5,6,7,8-tetrahydrofolate [RHEA:22192]

Sub-pathway: N(1)-(5-phospho-D-ribosyl)glycinamide from 5-phospho-alpha-D-ribose 1-diphosphate
Step 1 of 2: amidophosphoribosyltransferase (EC 2.4.2.14). Genes: purF (ROA7450_02349, A0A1X6ZCN0)
  5-phospho-beta-D-ribosylamine + L-glutamate + diphosphate = 5-phospho-alpha-D-ribose 1-diphosphate + L-glutamine + H2O [RHEA:14905]
Step 2 of 2: phosphoribosylamine--glycine ligase (EC 6.3.4.13). Genes: purD (ROA7450_00759, A0A1X6YH50)
  5-phospho-beta-D-ribosylamine + glycine + ATP = N(1)-(5-phospho-beta-D-ribosyl)glycinamide + ADP + phosphate + H(+) [RHEA:17453]

Sub-pathway: N(2)-formyl-N(1)-(5-phospho-D-ribosyl)glycinamide from N(1)-(5-phospho-D-ribosyl)glycinamide (10-formyl THF route)
Step 1 of 1: phosphoribosylglycinamide formyltransferase 1 (EC 2.1.2.2). Genes: purN (ROA7450_00495, A0A1X6YBT9)
  N(1)-(5-phospho-beta-D-ribosyl)glycinamide + (6R)-10-formyltetrahydrofolate = N(2)-formyl-N(1)-(5-phospho-beta-D-ribosyl)glycinamide + (6S)-5,6,7,8-tetrahydrofolate + H(+) [RHEA:15053]

Sub-pathway: 5-amino-1-(5-phospho-D-ribosyl)imidazole from N(2)-formyl-N(1)-(5-phospho-D-ribosyl)glycinamide
Step 1 of 2: phosphoribosylformylglycinamidine synthase (EC 6.3.5.3). Genes: purS (ROA7450_00515, A0A1X6YC58), purL (ROA7450_02388, A0A1X6ZDN6)
  N(2)-formyl-N(1)-(5-phospho-beta-D-ribosyl)glycinamide + L-glutamine + ATP + H2O = 2-formamido-N(1)-(5-O-phospho-beta-D-ribosyl)acetamidine + L-glutamate + ADP + phosphate + H(+) [RHEA:17129]
Step 1 of 2: phosphoribosylformylglycinamidine synthase (EC 6.3.5.3); glutaminase (EC 3.5.1.2). Genes: purQ (ROA7450_00516, A0A1X6YBZ4)
  N(2)-formyl-N(1)-(5-phospho-beta-D-ribosyl)glycinamide + L-glutamine + ATP + H2O = 2-formamido-N(1)-(5-O-phospho-beta-D-ribosyl)acetamidine + L-glutamate + ADP + phosphate + H(+) [RHEA:17129]
  L-glutamine + H2O = L-glutamate + NH4(+) [RHEA:15889]
Step 2 of 2: phosphoribosylformylglycinamidine cyclo-ligase (EC 6.3.3.1). Genes: purM (ROA7450_00494, A0A1X6YBZ9)
  2-formamido-N(1)-(5-O-phospho-beta-D-ribosyl)acetamidine + ATP = 5-amino-1-(5-phospho-beta-D-ribosyl)imidazole + ADP + phosphate + H(+) [RHEA:23032]

Sub-pathway: 5-amino-1-(5-phospho-D-ribosyl)imidazole-4-carboxylate from 5-amino-1-(5-phospho-D-ribosyl)imidazole (N5-CAIR route)
Step 1 of 2: 5-(carboxyamino)imidazole ribonucleotide synthase (EC 6.3.4.18). Genes: purK (ROA7450_01171, A0A1X6YQI9)
  5-amino-1-(5-phospho-beta-D-ribosyl)imidazole + hydrogencarbonate + ATP = 5-carboxyamino-1-(5-phospho-D-ribosyl)imidazole + ADP + phosphate + 2 H(+) [RHEA:19317]
Step 2 of 2: 5-(carboxyamino)imidazole ribonucleotide mutase (EC 5.4.99.18). Genes: purE (ROA7450_01170, A0A1X6YRF9)
  5-carboxyamino-1-(5-phospho-D-ribosyl)imidazole + H(+) = 5-amino-1-(5-phospho-D-ribosyl)imidazole-4-carboxylate [RHEA:13193]

Sub-pathway: 5-amino-1-(5-phospho-D-ribosyl)imidazole-4-carboxamide from 5-amino-1-(5-phospho-D-ribosyl)imidazole-4-carboxylate
Step 1 of 2: phosphoribosylaminoimidazolesuccinocarboxamide synthase (EC 6.3.2.6). Genes: purC (ROA7450_00514, A0A1X6YCV5)
  5-amino-1-(5-phospho-D-ribosyl)imidazole-4-carboxylate + L-aspartate + ATP = (2S)-2-[5-amino-1-(5-phospho-beta-D-ribosyl)imidazole-4-carboxamido]succinate + ADP + phosphate + 2 H(+) [RHEA:22628]
Step 2 of 2: adenylosuccinate lyase (EC 4.3.2.2). Genes: purB (ROA7450_02217, A0A1X6ZAP4)
  (2S)-2-[5-amino-1-(5-phospho-beta-D-ribosyl)imidazole-4-carboxamido]succinate = 5-amino-1-(5-phospho-beta-D-ribosyl)imidazole-4-carboxamide + fumarate [RHEA:23920]
  N(6)-(1,2-dicarboxyethyl)-AMP = fumarate + AMP [RHEA:16853]

Pathway: IMP biosynthesis via de novo pathway (purine metabolism) in Roseovarius albus.
